Glycine, serine, alanine, and threonine metabolism in Paeniclostridium sordellii SSCC33587
Subsystem of AGORA2 Paeniclostridium sordellii SSCC33587, a genome-scale metabolic model of Paeniclostridium sordellii SSCC33587, version 2.01. It holds 11 reactions and 11 genes.
Reactions are grouped by the subsystem they have in other AGORA2 strains.

1. aspartate-semialdehyde dehydrogenase (ASAD), EC 1.2.1.11
   L-Aspartate 4-semialdehyde + NADP+ + phosphate ⇌ 4-Phospho-L-aspartate + H+ + NADPH  (cytoplasm)
   Genes: Paeniclostridium_sordellii_SSCC33587__.RAST.CDS.534
   MetaNetX MNXR832

2. aspartate kinase (ASPK), EC 2.7.2.4
   L-aspartate + ATP ⇌ 4-Phospho-L-aspartate + ADP  (cytoplasm)
   Genes: Paeniclostridium_sordellii_SSCC33587__.RAST.CDS.403
   MetaNetX MNXR861

3. Phosphoserine Phosphatase (L-Serine) (PSP_L), EC 3.1.3.3
   H2O + O-Phospho-L-serine → phosphate + L-serine  (cytoplasm)
   Genes: Paeniclostridium_sordellii_SSCC33587__.RAST.CDS.3124
   Rhea 21211; KEGG R00582; MetaNetX MNXR103260

4. Glycine Hydroxymethyltransferase, Reversible (GHMT2r), EC 2.1.2.1
   L-serine + 5,6,7,8-Tetrahydrofolate ⇌ Glycine + H2O + 5,10-Methylenetetrahydrofolate  (cytoplasm)
   Genes: Paeniclostridium_sordellii_SSCC33587__.RAST.CDS.3012
   Rhea 15484; KEGG R00945; MetaNetX MNXR100142

5. glycine-cleavage complex (GCCa), EC 1.4.4.2
   Glycine + H+ + Lipoylprotein → S-Aminomethyldihydrolipoylprotein + CO2  (cytoplasm)
   Genes: Paeniclostridium_sordellii_SSCC33587__.RAST.CDS.642 or Paeniclostridium_sordellii_SSCC33587__.RAST.CDS.641
   MetaNetX MNXR55549

6. glycine cleavage complex (GCCb), EC 2.1.2.10
   S-Aminomethyldihydrolipoylprotein + 5,6,7,8-Tetrahydrofolate → Dihydrolipolprotein + 5,10-Methylenetetrahydrofolate + Ammonium  (cytoplasm)
   Genes: unknown gene and Paeniclostridium_sordellii_SSCC33587__.RAST.CDS.2943
   MetaNetX MNXR82977

7. glycine-cleavage complex (GCCc), EC 1.8.1.4
   Dihydrolipolprotein + NAD+ → H+ + Lipoylprotein + NADH  (cytoplasm)
   Genes: Paeniclostridium_sordellii_SSCC33587__.RAST.CDS.2937 or (Paeniclostridium_sordellii_SSCC33587__.RAST.CDS.2943 and unknown gene) or (Paeniclostridium_sordellii_SSCC33587__.RAST.CDS.642 and Paeniclostridium_sordellii_SSCC33587__.RAST.CDS.2943 and Paeniclostridium_sordellii_SSCC33587__.RAST.CDS.641)
   MetaNetX MNXR2572

8. glycine C-acetyltransferase (GLYAT), EC 2.3.1.29
   Acetyl-CoA + Glycine ⇌ L-2-amino-3-oxobutanoic acid + CoA  (cytoplasm)
   Genes: Paeniclostridium_sordellii_SSCC33587__.RAST.CDS.3286
   MetaNetX MNXR69171

9. L-threonine dehydrogenase (THRD), EC 1.1.1.103
   NAD+ + L-threonine → L-2-amino-3-oxobutanoic acid + H+ + NADH  (cytoplasm)
   Genes: Paeniclostridium_sordellii_SSCC33587__.RAST.CDS.3287
   MetaNetX MNXR69968

10. L-Threonine Deaminase (THRD_L), EC 4.3.1.19
   L-threonine → 2-Oxobutanoate + Ammonium  (cytoplasm)
   Genes: Paeniclostridium_sordellii_SSCC33587__.RAST.CDS.178
   KEGG R00996; MetaNetX MNXR104714

11. 2-Oxobutanoate Dehydrogenase, Cytosolic (OBDHc)
   2-Oxobutanoate + CoA + NAD+ → CO2 + NADH + Propanoyl-CoA  (cytoplasm)
   MetaNetX MNXR102133

Genes: Paeniclostridium_sordellii_SSCC33587__.RAST.CDS.534, Paeniclostridium_sordellii_SSCC33587__.RAST.CDS.403, Paeniclostridium_sordellii_SSCC33587__.RAST.CDS.642, Paeniclostridium_sordellii_SSCC33587__.RAST.CDS.641, Paeniclostridium_sordellii_SSCC33587__.RAST.CDS.2943, Paeniclostridium_sordellii_SSCC33587__.RAST.CDS.2937, Paeniclostridium_sordellii_SSCC33587__.RAST.CDS.3012, Paeniclostridium_sordellii_SSCC33587__.RAST.CDS.3286, Paeniclostridium_sordellii_SSCC33587__.RAST.CDS.3124, Paeniclostridium_sordellii_SSCC33587__.RAST.CDS.3287, Paeniclostridium_sordellii_SSCC33587__.RAST.CDS.178